Cysteine and methionine metabolism in unclassified Clostridiales 5 (metagenomic species pangenome msp_1136)
Subsystem of Gut microbiome atlas model msp_1136, a genome-scale metabolic model of unclassified Clostridiales 5 (metagenomic species pangenome msp_1136). It holds 29 reactions.
The model file names no subsystems; reactions are grouped by the subsystem or pathway that their identifiers have in BiGG, VMH, KEGG or MetaCyc, so a group may be only a fragment of its pathway.

- Acetyl-CoA + L-Serine -> CoA + O-Acetyl-L-serine in the cytosol. serine O-acetyltransferase (EC 2.3.1.30), no gene assigned.
- H2S + O-Acetyl-L-serine -> Acetate + H+ + L-Cysteine in the cytosol. O3-Acetyl-L-serine acetate-lyase (adding hydrogen sulfide) (EC 2.5.1.47, 2.5.1.65, 4.2.99.8), no gene assigned.
- H2O + L-Cysteine -> NH3 + Pyruvate + H2S in the cytosol. L-Cysteine L-homocysteine-lyase (deaminating) (EC 4.1.99.1, 4.4.1.1, 4.4.1.8), no gene assigned.
- H2O + L-Cystine <-> NH3 + Pyruvate + Thiocysteine in the cytosol. L-Cystine Lysteine-lyase (deaminating) (EC 4.4.1.1, 4.4.1.8), no gene assigned.
- H2S + O-Acetyl-L-homoserine -> Acetate + H+ + Homocysteine in the cytosol. O-Acetyl-L-homoserine acetate-lyase (adding methanethiol) (EC 2.5.1.49, 4.2.99.8, 4.2.99.10), no gene assigned.
- Adenosine + Homocysteine -> H2O + S-Adenosyl-homocysteine in the cytosol. S-Adenosyl-L-homocysteine hydrolase (EC 3.3.1.1), no gene assigned.
- H2O + S-Adenosyl-homocysteine <-> Adenine + S-Ribosylhomocysteine in the cytosol. S-Adenosyl-L-homocysteine homocysteinylribohydrolase (EC 3.2.2.9), no gene assigned.
- Phosphate + H+ + 5-Methylthioadenosine <-> Adenine + methylthioribose-1-phosphate in the cytosol. 5'-Methylthioadenosine:orthophosphate (EC 2.4.2.28), no gene assigned.
- methylthioribose-1-phosphate <-> methylthioribulose-1-phosphate in the cytosol. 5-Methylthio-5-deoxy-D-ribose-1-phosphate ketol-isomerase (EC 5.3.1.23), no gene assigned.
- methylthioribulose-1-phosphate -> H2O + 2,3-diketo5-methylthio-1-phosphopentane in the cytosol. S-Methyl-5-thio-D-ribulose-1-phosphate hydro-lyase (EC 4.2.1.109), no gene assigned.
- 2,3-diketo5-methylthio-1-phosphopentane <-> H+ + 2-Hydroxy-3-keto-5-methylthiopentenyl-1-phosphate in the cytosol. 2,3-diketo-5-methylthiopentyl-1-phosphate enolase (EC 3.1.3.77), no gene assigned.
- H2O + 2-Hydroxy-3-keto-5-methylthiopentenyl-1-phosphate -> Phosphate + H+ + 1,2-dihydroxy-3-keto-5-methylthiopentene in the cytosol. 2-hydroxy-3-keto-5-methylthiopentenyl-1-phosphate phophatase (EC 3.1.3.77), no gene assigned.
- O2 + 1,2-dihydroxy-3-keto-5-methylthiopentene -> Formate + H+ + 4-methylthio 2-oxobutyrate in the cytosol. 1,2-dihydroxy-5-(methylthio)pent-1-en-3-one:oxygen oxidoreductase (EC 1.13.11.54), no gene assigned.
- L-Glutamate + 4-methylthio 2-oxobutyrate <-> 2-Oxoglutarate + L-Methionine in the cytosol. 2-keto-4-methylthiobutyrate transamination (EC 2.6.1.5, 2.6.1.57), no gene assigned.
- 2-Oxoglutarate + L-Cysteine <-> L-Glutamate + Mercaptopyruvate in the cytosol. L-Cysteine:2-oxoglutarate aminotransferase (EC 2.6.1.3, 2.6.1.1), no gene assigned.
- 2-Oxoglutarate + L-Cysteate <-> L-Glutamate + 3-Sulfopyruvate in the cytosol. L-Cysteate:2-oxoglutarate aminotransferase (EC 2.6.1.1), no gene assigned.
- L-Glutamate + 3-Sulfinopyruvate -> 2-Oxoglutarate + 3-Sulfinoalanine in the cytosol. 3-Sulfino-L-alanine:2-oxoglutarate aminotransferase (EC 2.6.1.1), no gene assigned.
- H2O + ATP + L-Methionine <-> Phosphate + PPi + S-Adenosyl-L-methionine in the cytosol. ATP:L-methione S-adenosyltransferase (EC 2.5.1.6), no gene assigned.
- S-Adenosyl-L-methionine + H+ -> CO2 + S-Adenosylmethioninamine in the cytosol. S-Adenosyl-L-methionine carboxy-lyase (EC 4.1.1.50), no gene assigned.
- Putrescine + S-Adenosylmethioninamine -> H+ + 5-Methylthioadenosine + Spermidine in the cytosol. S-Adenosylmethioninamine:putrescine 3-aminopropyltransferase (EC 2.5.1.16), no gene assigned.
- S-Adenosyl-L-methionine + DNA cytosine -> S-Adenosyl-homocysteine + H+ + DNA 5-methylcytosine in the cytosol. S-Adenosyl-L-methionine:DNA (cytosine-5-)-methyltransferase (EC 2.1.1.37), no gene assigned.
- 5-Methyltetrahydrofolate + Homocysteine -> L-Methionine + Tetrahydrofolate in the cytosol. 5-Methyltetrahydrofolate:L-homocysteine S-methyltransferase (EC 2.1.1.13, 2.1.1.14), no gene assigned.
- 5-Methyltetrahydropteroyltri-L-glutamate + Homocysteine -> L-Methionine + Tetrahydropteroyltri-L-glutamate in the cytosol. 5-Methyltetrahydropteroyltri-L-glutamate:L-homocysteine (EC 2.1.1.14), no gene assigned.
- O2 + L-Cysteine -> H+ + 3-Sulfinoalanine in the cytosol. L-Cysteine:oxygen oxidoreductase (EC 1.13.11.20), no gene assigned.
- L-Serine <-> H2O + Dehydroalanine in the cytosol. L-Serine hydro-lyase (deaminating) (EC 4.3.1.17), no gene assigned.
- Acetyl-CoA + L-Homoserine -> CoA + O-Acetyl-L-homoserine in the cytosol. Acetyl-CoA:L-homoserine O-acetyltransferase (EC 2.3.1.31), no gene assigned.
- H2S2O3 + O-Acetyl-L-homoserine + trdrd -> Acetate + Sulfite + Homocysteine + trdox in the cytosol. O-Acetyl-L-homoserine acetate-lyase (adding methanethiol) (EC 2.5.1.49), no gene assigned.
- Succinyl-CoA + L-Homoserine -> CoA + O-Succinyl-L-homoserine in the cytosol. Succinyl-CoA:L-homoserine O-succinyltransferase (EC 2.3.1.46), no gene assigned.
- H2O + L-Cysteate -> NH3 + Pyruvate + Sulfite in the cytosol. L-cysteate bisulfite-lyase (deaminating) (EC 4.4.1.25), no gene assigned.